Protoheme biosynthesis in Niabella soli DSM 19437

Class: Porphyrin-containing compound metabolism. Proteins placed by automatic annotation (unreviewed entries).

Sub-pathway: protoheme from protoporphyrin-IX
Step 1 of 1: protoporphyrin ferrochelatase (EC 4.98.1.1); coproporphyrin ferrochelatase (EC 4.99.1.9). Genes: hemH (NIASO_14235, W0EZ02)
  heme b + 2 H(+) = protoporphyrin IX + Fe(2+) [RHEA:22584]
  Fe-coproporphyrin III + 2 H(+) = coproporphyrin III + Fe(2+) [RHEA:49572]
